Protoporphyrin-IX biosynthesis in Eulacestoma nigropectus

Class: Porphyrin-containing compound metabolism. Proteins placed by automatic annotation (unreviewed entries).

Sub-pathway: 5-aminolevulinate from glycine
Step 1 of 1: 5-aminolevulinate synthase (EC 2.3.1.37). Genes: Alas1 (EULNIG_R03195, A0A7K8CV52)
  succinyl-CoA + glycine + H(+) = 5-aminolevulinate + CO2 + CoA [RHEA:12921]

Sub-pathway: coproporphyrinogen-III from 5-aminolevulinate
Step 1 of 4: porphobilinogen synthase (EC 4.2.1.24). Genes: Alad (EULNIG_R11009, A0A7K8CJX8)
  2 5-aminolevulinate = porphobilinogen + 2 H2O + H(+) [RHEA:24064]
Step 2 of 4: hydroxymethylbilane synthase (EC 2.5.1.61). Genes: Hmbs (EULNIG_R01565, A0A7K8DHN2)
  4 porphobilinogen + H2O = hydroxymethylbilane + 4 NH4(+) [RHEA:13185]
Step 3 of 4: uroporphyrinogen-III synthase (EC 4.2.1.75). Genes: Uros (EULNIG_R08254, A0A7K8D4L7)
  hydroxymethylbilane = uroporphyrinogen III + H2O [RHEA:18965]
Step 4 of 4: uroporphyrinogen decarboxylase (EC 4.1.1.37). Genes: Urod (EULNIG_R06193, A0A7K8DI42)
  uroporphyrinogen III + 4 H(+) = coproporphyrinogen III + 4 CO2 [RHEA:19865]
  uroporphyrinogen I + 4 H(+) = coproporphyrinogen I + 4 CO2 [RHEA:31239]

Sub-pathway: protoporphyrinogen-IX from coproporphyrinogen-III (O2 route)
Step 1 of 1: coproporphyrinogen oxidase (EC 1.3.3.3). Genes: Cpox (EULNIG_R08849, A0A7K8CX09)
  coproporphyrinogen III + O2 + 2 H(+) = protoporphyrinogen IX + 2 CO2 + 2 H2O [RHEA:18257]
